L-valine biosynthesis in Krasilnikovia cinnamomea

Class: Amino-acid biosynthesis. Proteins placed by automatic annotation (unreviewed entries).

Sub-pathway: L-valine from pyruvate
Step 1 of 4: acetolactate synthase (EC 2.2.1.6). Genes: EV385_1601 (A0A4Q7ZHF4), EV385_1600 (A0A4Q7ZHY9)
  2 pyruvate + H(+) = (2S)-2-acetolactate + CO2 [RHEA:25249]
Step 2 of 4: ketol-acid reductoisomerase (NADP(+)) (EC 1.1.1.86); ketol-acid reductoisomerase [NAD(P)(+)] (EC 1.1.1.383). Genes: ilvC (EV385_1599, A0A4Q7ZGC7)
  (2R)-2,3-dihydroxy-3-methylbutanoate + NADP(+) = (2S)-2-acetolactate + NADPH + H(+) [RHEA:22068]
  (2R,3R)-2,3-dihydroxy-3-methylpentanoate + NADP(+) = (S)-2-ethyl-2-hydroxy-3-oxobutanoate + NADPH + H(+) [RHEA:13493]
Step 3 of 4: dihydroxy-acid dehydratase (EC 4.2.1.9). Genes: ilvD (EV385_1603, A0A4V6MG34)
  (2R,3R)-2,3-dihydroxy-3-methylpentanoate = (S)-3-methyl-2-oxopentanoate + H2O [RHEA:27694]
  (2R)-2,3-dihydroxy-3-methylbutanoate = 3-methyl-2-oxobutanoate + H2O [RHEA:24809]
Step 4 of 4: branched-chain-amino-acid transaminase (EC 2.6.1.42). Genes: EV385_1594 (A0A4Q7ZGE5), EV385_5179 (A0A4Q7ZR56)
  L-isoleucine + 2-oxoglutarate = (S)-3-methyl-2-oxopentanoate + L-glutamate [RHEA:24801]
  L-leucine + 2-oxoglutarate = 4-methyl-2-oxopentanoate + L-glutamate [RHEA:18321]
  L-valine + 2-oxoglutarate = 3-methyl-2-oxobutanoate + L-glutamate [RHEA:24813]
